L-aspartate degradation II

Organism: Zea mays CML247
Source: MaizeGDB_E2P2_CML247 E2P2 pathway table (computationally predicted pathway/genome database)

Steps:
1. L-aspartate + 2-oxoglutarate <=> oxaloacetate + L-glutamate (EC 2.6.1.1; ASPAMINOTRANS-RXN)
   enzyme: aspartate transaminase, encoded by Zm00023ab150390, Zm00023ab156590, Zm00023ab246230, Zm00023ab265480, Zm00023ab359210
2. oxaloacetate + NADH + H+ <=> (S)-malate + NAD+ (EC 1.1.1.37; MALATE-DEH-RXN)
   enzyme: (S)-malate dehydrogenase (NAD(+), oxaloacetate-forming), encoded by Zm00023ab042900, Zm00023ab047520, Zm00023ab054630, Zm00023ab061040, Zm00023ab063990, Zm00023ab076570, Zm00023ab138010, Zm00023ab159040, Zm00023ab162540, Zm00023ab184630, Zm00023ab193350, Zm00023ab193720, Zm00023ab227830, Zm00023ab300110, Zm00023ab305150, Zm00023ab337910, Zm00023ab354410

Genes (22): Zm00023ab150390, Zm00023ab156590, Zm00023ab246230, Zm00023ab265480, Zm00023ab359210, Zm00023ab042900, Zm00023ab047520, Zm00023ab054630, Zm00023ab061040, Zm00023ab063990, Zm00023ab076570, Zm00023ab138010, Zm00023ab159040, Zm00023ab162540, Zm00023ab184630, Zm00023ab193350, Zm00023ab193720, Zm00023ab227830, Zm00023ab300110, Zm00023ab305150, Zm00023ab337910, Zm00023ab354410

Identifier: MALATE-ASPARTATE-SHUTTLE-PWY
Pathway class: Generation of Precursor Metabolites and Energy
Evidence in the reference record: computational

Summary (from the reference record of this pathway):
In this eukaryotic route of aspartate degradation, aspartate is converted to malate as part of the reversible malate-aspartate shuttle. This pathway spans the mitochondrial and cytoplasmic spaces, transferring reducing equivalents across the mitochondrial membrane. It is one of several shuttle mechanisms used to transfer electrons from cytosolic NADH produced by glycolysis into the mitochondrion, because NADH itself cannot cross the inner mitochondrial membrane. Inside the mitochondrion, NADH can be oxidized by the electron transport chain to produce ATP.

In the cytosolic reactions of this shuttle shown here, oxaloacetate produced by transamination of aspartate is reduced to malate by electrons from NADH. Malate is transported into the mitochondrial matrix via the malate-α-ketoglutarate carrier. There, malate is oxidized by NAD+ back to oxaloacetate, forming NADH. Mitochondrial oxaloacetate (which also does not readily cross the inner mitochondrial membrane) is transaminated to aspartate, which can be transported back to the cytosol via the glutamate-aspartate carrier. In the cytosol, oxaloacetate is regenerated by transamination of aspartate. Because this shuttle is reversible, electrons from NADH are brought into the mitochondrion when the NADH/NAD+ ratio is higher in the cytosol than in the mitochondrial matrix. The malate-aspartate shuttle yields approximately 3 molecules of ATP per molecule of cytosolic NADH [Voet04].

In mammals, this shuttle is found in liver, heart and kidney. The malate-aspartate shuttle may be present in fungi [PMID 14622413]. In plants, however, a malate/oxaloacetate shuttle has been described [PMID 14671011].

In another route of aspartate degradation in eukaryotes and prokaryotes, aspartate is converted to the corresponding keto acid, oxaloacetate (a TCA cycle I (prokaryotic) intermediate), by the transamination reaction shown here (see pathway L-aspartate degradation I). This reversible reaction also biosynthesizes aspartate (see pathway L-aspartate biosynthesis). In addition, aspartate is a precursor for many other compounds including lysine, threonine, methionine and NAD+ (see aspartate superpathway and pathway L-aspartate biosynthesis). In mammals and most land vertebrates, aspartate can also be degraded by entering the urea cycle at the point of citrulline, and is ultimately converted to fumarate (see pathway urea cycle). In prokaryotes, aspartate can be degraded to fumarate by aspartate ammonia-lyase (see pathway L-glutamate degradation II).
